A KEGG organism pathway
Organism: Ensifer canadensis (Prokaryotes > Bacteria > Alphaproteobacteria > Ensifer)
Derived from the reference map by orthology, which does not show that the pathway is active here.

## Genes
- tolC (J3R84_06340): outer membrane channel protein TolC [K12340]
- secD (J3R84_01005): protein translocase subunit SecD [K12257]
- secDF (J3R84_06465): protein translocase subunit SecDF [K12257]
- secE (J3R84_05375): preprotein translocase subunit SecE [K03073]
- secG (J3R84_05920): preprotein translocase subunit SecG [K03075]
- secY (J3R84_05545): preprotein translocase subunit SecY [K03076]
- yajC (J3R84_06460): preprotein translocase subunit YajC [K03210]
- yidC (J3R84_00435): membrane protein insertase YidC [K03217]
- secA (J3R84_14075): preprotein translocase subunit SecA [K03070; EC 7.4.2.8]
- ftsY (J3R84_17065): signal recognition particle-docking protein FtsY [K03110]
- secB (J3R84_17720): protein-export chaperone SecB [K03071]
- ffh (J3R84_17040): signal recognition particle protein [K03106; EC 3.6.5.4]
- J3R84_06415: twin-arginine translocase TatA/TatE family subunit [K03116]
- J3R84_34700: twin-arginine translocase TatA/TatE family subunit [K03116]
- tatB (J3R84_06420): Sec-independent protein translocase protein TatB [K03117]
- tatC (J3R84_06425): twin-arginine translocase subunit TatC [K03118]
- J3R84_24305: transglycosylase SLT domain-containing protein [K03194]
- J3R84_29170: type IV secretion system lytic transglycosylase VirB1 [K03194]
- J3R84_24310: TrbC/VirB2 family protein [K03197]
- J3R84_28525: TrbC/VirB2 family protein [K03197]
- virB2 (J3R84_29165): pilin major subunit VirB2 [K03197]
- J3R84_31005: TrbC/VirB2 family protein [K03197]
- J3R84_24315: type IV secretion system protein VirB3 [K03198]
- J3R84_28520: VirB3 family type IV secretion system protein [K03198]
- J3R84_29160: type IV secretion system protein VirB3 [K03198]
- J3R84_31000: VirB3 family type IV secretion system protein [K03198]
- virB5 (J3R84_24325): P-type DNA transfer protein VirB5 [K03200]
- virB5 (J3R84_29150): pilin minor subunit VirB5 [K03200]
- J3R84_24335: hypothetical protein [K03202]
- J3R84_29140: type IV secretion system lipoprotein VirB7 [K03202]
- virB9 (J3R84_24345): P-type conjugative transfer protein VirB9 [K03204]
- J3R84_28475: TrbG/VirB9 family P-type conjugative transfer protein [K03204]
- J3R84_29130: TrbG/VirB9 family P-type conjugative transfer protein [K03204]
- J3R84_30960: TrbG/VirB9 family P-type conjugative transfer protein [K03204]
- J3R84_24330: type IV secretion system protein [K03201]
- J3R84_28495: type IV secretion system protein [K03201]
- J3R84_29145: type IV secretion system protein [K03201]
- J3R84_30980: type IV secretion system protein [K03201]
- J3R84_24340: virB8 family protein [K03203]
- J3R84_28480: type VI secretion protein [K03203]
- J3R84_29135: type IV secretion system protein VirB8 [K03203]
- J3R84_30965: type VI secretion protein [K03203]
- virB10 (J3R84_24350): type IV secretion system protein VirB10 [K03195]
- virB10 (J3R84_28470): type IV secretion system protein VirB10 [K03195]
- virB10 (J3R84_29125): type IV secretion system protein VirB10 [K03195]
- virB10 (J3R84_30955): type IV secretion system protein VirB10 [K03195]
- J3R84_24320: VirB4 family type IV secretion system protein [K03199; EC 7.4.2.8]
- J3R84_28515: VirB4 family type IV secretion/conjugal transfer ATPase [K03199; EC 7.4.2.8]
- J3R84_29155: VirB4 family type IV secretion/conjugal transfer ATPase [K03199; EC 7.4.2.8]
- J3R84_30995: VirB4 family type IV secretion/conjugal transfer ATPase [K03199; EC 7.4.2.8]
- virB11 (J3R84_24355): P-type DNA transfer ATPase VirB11 [K03196; EC 7.4.2.8]
- virB11 (J3R84_28465): P-type DNA transfer ATPase VirB11 [K03196; EC 7.4.2.8]
- virB11 (J3R84_29120): P-type DNA transfer ATPase VirB11 [K03196; EC 7.4.2.8]
- virB11 (J3R84_30950): P-type DNA transfer ATPase VirB11 [K03196; EC 7.4.2.8]
- J3R84_28460: type IV secretory system conjugative DNA transfer family protein [K03205; EC 7.4.2.8]
- virD4 (J3R84_29045): type IV secretion system ATPase VirD4 [K03205; EC 7.4.2.8]
- J3R84_30945: type IV secretory system conjugative DNA transfer family protein [K03205; EC 7.4.2.8]
- traG (J3R84_37800): Ti-type conjugative transfer system protein TraG [K03205; EC 7.4.2.8]

Name of this pathway: Bacterial secretion system - Ensifer canadensis
KEGG pathway ecaa03070
Class: Environmental Information Processing > Membrane transport
